Pathway: Xylene degradation - Gulosibacter sediminis
KEGG pathway gsd00622
Organism: Gulosibacter sediminis (Prokaryotes > Bacteria > Actinomycetota > Gulosibacter)
Derived from the reference map by orthology, which does not show that the pathway is active here.
Class: Metabolism > Xenobiotics biodegradation and metabolism

Reactions:
* 4-Methylbenzyl alcohol => p-Tolualdehyde. 4-Methylbenzyl alcohol + NAD+ <=> p-Tolualdehyde + NADH + H+ (R05282, EC 1.1.1.90). Catalysed by aryl-alcohol dehydrogenase: M3M28_03295.
* 2-Methylbenzyl alcohol => 2-Methylbenzaldehyde. 2-Methylbenzyl alcohol + NAD+ <=> 2-Methylbenzaldehyde + NADH + H+ (R05348, EC 1.1.1.90). Catalysed by aryl-alcohol dehydrogenase: M3M28_03295.
* 3-Methylbenzyl alcohol => 3-Methylbenzaldehyde. 3-Methylbenzyl alcohol + NAD+ <=> 3-Methylbenzaldehyde + NADH + H+ (R05347, EC 1.1.1.90). Catalysed by aryl-alcohol dehydrogenase: M3M28_03295.
* 4-Methylcatechol => 2-Hydroxy-5-methyl-cis,cis-muconic semialdehyde. 4-Methylcatechol + Oxygen <=> 2-Hydroxy-5-methyl-cis,cis-muconic semialdehyde (R05295, EC 1.13.11.2). Catalysed by catechol 2,3-dioxygenase: M3M28_04400.
* 2,3-Dihydroxytoluene => 2-Hydroxy-6-keto-2,4-heptadienoate. 2,3-Dihydroxytoluene + Oxygen <=> 2-Hydroxy-6-keto-2,4-heptadienoate (R04089, EC 1.13.11.2). Catalysed by catechol 2,3-dioxygenase: M3M28_04400.
